L-glutamate biosynthesis via GLT pathway in Psilocybe cyanescens

Class: Amino-acid biosynthesis. Proteins placed by automatic annotation (unreviewed entries).

Sub-pathway: L-glutamate from 2-oxoglutarate and L-glutamine (NAD(+) route)
Step 1 of 1: glutamate synthase (NADH) (EC 1.4.1.14). Genes: CVT25_011809 (A0A409WJ53)
  2 L-glutamate + NAD(+) = L-glutamine + 2-oxoglutarate + NADH + H(+) [RHEA:13753]
